Cell wall organisation > Casparian strip formation > SCHENGEN (SGN) signal transduction chain > regulatory peptide (CIF1/2)
Beta vulgaris subsp. vulgaris, MapMan bin assignment (MapMan store resource 534)

Identifier: 21.10.1.1
Parent bin: Cell wall organisation > Casparian strip formation > SCHENGEN (SGN) signal transduction chain

Genes assigned to this bin (1):
- bv9_217070_oskk
